A KEGG organism pathway
Organism: Ferrimonas balearica (Prokaryotes > Bacteria > other Gammaproteobacteria > Ferrimonas)
Genes are placed on KEGG's reference pathway by orthology. The organism may not use every step.

## Reactions
Gangliotriaosylceramide-II3 sulfate => Lactosylceramide sulfate. Gangliotriaosylceramide-II3 sulfate + H2O <=> Lactosylceramide sulfate + N-Acetyl-D-galactosamine (R12963, EC 3.2.1.52). Catalysed by hexosaminidase: Fbal_2922.
Globoside => alpha-D-Galactosyl-(1->4)-beta-D-galactosyl-(1->4)-beta-D-glucosyl-(1<->1)-ceramide. alpha-D-Galactosyl-(1->4)-beta-D-galactosyl-(1->4)-beta-D-glucosyl-(1<->1)-ceramide + N-Acetyl-D-galactosamine <=> Globoside + H2O (R04184, EC 3.2.1.52). Catalysed by hexosaminidase: Fbal_2922.
N-Acetyl-D-galactosaminyl-(N-acetylneuraminyl)-D-galactosyl-D-glucosylceramide => GM3. N-Acetyl-D-galactosaminyl-(N-acetylneuraminyl)-D-galactosyl-D-glucosylceramide + H2O <=> GM3 + N-Acetyl-D-galactosamine (R04586, EC 3.2.1.52). Catalysed by hexosaminidase: Fbal_2922.
GA2 => Lactosylceramide. GA2 + H2O <=> Lactosylceramide + N-Acetyl-D-galactosamine (R03492, EC 3.2.1.52). Catalysed by hexosaminidase: Fbal_2922.

The pathway described above: Sphingolipid metabolism - Ferrimonas balearica
KEGG pathway fbl00600
Class: Metabolism > Lipid metabolism
